4-aminobutanoate degradation in Exserohilum turcica Et28A

Class: Amino-acid degradation. Proteins placed by automatic annotation (unreviewed entries).

Member: succinate-semialdehyde dehydrogenase (NAD(+)) (EC 1.2.1.24); succinate-semialdehyde dehydrogenase [NAD(P)(+)] (EC 1.2.1.16); succinate-semialdehyde dehydrogenase (NADP(+)) (EC 1.2.1.79). Genes: SETTUDRAFT_98345 (R0I7F3)
  succinate semialdehyde + NAD(+) + H2O = succinate + NADH + 2 H(+) [RHEA:13217]
  succinate semialdehyde + NADP(+) + H2O = succinate + NADPH + 2 H(+) [RHEA:13213]
